L-kynurenine degradation in Nyctiprogne leucopyga

Class: Amino-acid degradation. Proteins placed by automatic annotation (unreviewed entries).

Sub-pathway: kynurenate from L-kynurenine
Step 1 of 2: kynurenine--oxoglutarate transaminase (EC 2.6.1.7); cysteine-S-conjugate beta-lyase (EC 4.4.1.13); kynurenine--glyoxylate transaminase (EC 2.6.1.63). Genes: Kyat3 (NYCLEU_R09720, A0A7L4CMI9)
  L-kynurenine + 2-oxoglutarate = kynurenate + L-glutamate + H2O [RHEA:65560]
  an S-substituted L-cysteine + H2O = a thiol + pyruvate + NH4(+) [RHEA:18121]
  L-kynurenine + glyoxylate = kynurenate + glycine + H2O [RHEA:65896]
  3-hydroxy-L-kynurenine + glyoxylate = xanthurenate + glycine + H2O [RHEA:65900]
